External stimuli response > light > red/far red light > phytochrome photoreceptor (PHY)
Arabidopsis thaliana, MapMan bin assignment (MapMan store resource 532)

Identifier: 26.1.1.1
Parent bin: External stimuli response > light > red/far red light

Genes assigned to this bin (5):
- PHYE (phytochrome E)
- PHYA (phytochrome A)
- PHYB (phytochrome B)
- PHYD (phytochrome D)
- PHYC (phytochrome C)
